Glycolysis / Gluconeogenesis in Mycolicibacterium senegalense
Subsystem of 451644.16 (emmamglass/ProbioticsAndWomensHealth), a genome-scale metabolic model of Mycolicibacterium senegalense. It holds 30 reactions and 101 genes.
The model file names no subsystems; reactions are grouped by the subsystem or pathway that their identifiers have in BiGG, VMH, KEGG or MetaCyc, so a group may be only a fragment of its pathway.
Identifiers like kal:KALB_1990 are KEGG genes, often of other species, which seem to stand in for this genome's matching genes.

reaction | equation | compartment | EC | gene rule | PMID
ATP:alpha-D-glucose 6-phosphotransferase | ALPHA-D-GLUCOSE + ATP <=> 6-O-phosphonato-alpha-D-glucopyranose + ADP + H+ | cytosol | 2.7.1.1, 2.7.1.2 | kal:KALB_1990 or myv:G155_06940 or acti:UA75_30015 | -
Protein-N(pai)-phosphohistidine:sugar N(pai)-phosphotransferase | Protein N-pros-phosphohistidine + ALPHA-D-GLUCOSE <=> Protein histidine + 6-O-phosphonato-alpha-D-glucopyranose | cytosol | 2.7.1.69 | myv:G155_10340 | -
Protein-N(pai)-phosphohistidine:sugar N(pai)-phosphotransferase | Salicin + Protein N-pros-phosphohistidine <=> Salicin-6P + Protein histidine | cytosol | 2.7.1.69 | myv:G155_10340 | -
Protein-N(pai)-phosphohistidine:sugar N(pai)-phosphotransferase | Ursin + Protein N-pros-phosphohistidine <=> Arbutin-6P + Protein histidine | cytosol | 2.7.1.69 | myv:G155_10340 | -
RXN-6182 | 6-O-phosphonato-alpha-D-glucopyranose <=> 6-O-phosphonato-beta-D-fructofuranose | cytosol | 5.3.1.9 | myv:G155_24590 or psuu:Psuf_023610 or sniv:SFSGTM_15350 | -
6-phosphofructokinase | ATP + 6-O-phosphonato-beta-D-fructofuranose <=> ADP + H+ + 1,6-di-O-phosphonato-beta-D-fructofuranose | cytosol | 2.7.1.11 | myv:G155_11355 | -
1,6-Diphosphofructose aldolase | 1,6-di-O-phosphonato-beta-D-fructofuranose <=> Glycerone-phosphate + Glyceraldehyde3-phosphate | cytosol | 4.1.2.13 | myv:G155_03790 or myv:G155_16030 | -
Triosephosphate Isomerase | Glyceraldehyde3-phosphate <=> Glycerone-phosphate | cytosol | 5.3.1.1 | myv:G155_14080 or salr:FQU85_08820 | -
3-phosphoglyceraldehyde dehydrogenase | NAD + Phosphate + Glyceraldehyde3-phosphate <=> NADH + H+ + 1,3-Bisphospho-D-glycerate | cytosol | 1.2.1.12, 1.2.1.59 | myv:G155_14070 or myv:G155_02490 | -
3-PGK | ATP + 3-Phosphoglycerate <=> 1,3-Bisphospho-D-glycerate + ADP | cytosol | 2.7.2.3 | dsd:GD606_04755 or mdx:BTO20_18540 | -
D-fructose 1,6-diphosphatase | H2O + 1,6-di-O-phosphonato-beta-D-fructofuranose <=> Phosphate + 6-O-phosphonato-beta-D-fructofuranose | cytosol | 3.1.3.11 | mphl:MPHLCCUG_04239 | -
ALCOHOL-DEHYDROG-RXN | Ethanol + NAD <=> NADH + H+ + Acetaldehyde | cytosol | 1.1.1.1, 1.1.1.71 | mft:XA26_33660 or bts:Btus_1061 or msm:MSMEG_2048 or myv:G155_05085 or bxe:Bxe_B2518 or hya:HY04AAS1_1631 or reh:H16_B0517 or msm:MSMEG_6616 or mfj:MFLOJ_58300 or rav:AAT18_15885 or bxe:Bxe_B2357 or reh:H16_B1699 or alo:CRK58325 or efl:EF62_0496 or msm:MSMEG_0127 or mrh:MycrhN_5192 or mft:XA26_02520 or myv:G155_00805 or msm:MSMEG_1138 or rrz:CS378_05535 or mft:XA26_38970 or ppq:PPSQR21_025320 or msm:MSMEG_3464 or mphl:MPHLCCUG_04232 or nah:F5544_23755 or lbj:LBJ_2359 or mdx:BTO20_12475 or halr:EFA46_010005 | -
Aldehyde Dehydrogenase, Putative (Aldh) | Acetaldehyde + H2O + NAD <=> Acetate + NADH + 2 H+ | cytosol | 1.2.1.3, 1.2.1.5 | mft:XA26_02710 or bxe:Bxe_B1418 or myv:G155_20525 or mft:XA26_07870 or sld:T261_0279 or myv:G155_12000 or bxe:Bxe_A0172 or rop:ROP_pROB01-04030 or rhod:AOT96_30700 or myv:G155_01350 or mjd:JDM601_0095 or myv:G155_20475 or myv:G155_05120 or mit:OCO_33880 or myv:G155_10815 or mft:XA26_18070 or mft:XA26_28610 | -
Acetyl-Coa Synthetase | ATP + CoA + Acetate => Acetyl-CoA + PPi + AMP + H+ | cytosol | 6.2.1.1 | tcb:TCARB_0218 or mft:XA26_12180 or lok:Loa_02491 or rch:RUM_09930 or myv:G155_27310 or msv:Mesil_1587 | -
DIHYDLIPACETRANS-RXN | Acetyl-CoA + Dihydrolipoamide <=> S-Acetyldihydrolipoamide + CoA | cytosol | 2.3.1.12 | por:APT59_12140 or nag:AArcMg_1569 or mft:XA26_41160 | -
2-(alpha-Hydroxyethyl)thiamine diphosphate:lipoamide | Lipoamide + 2-Hydroxyethyl-ThPP <=> TPP + S-Acetyldihydrolipoamide | cytosol | 1.2.4.1 | mft:XA26_41180 or myv:G155_18555 or mft:XA26_41170 | -
pyruvate dehydrogenase E1 component alpha subunit | TPP + Pyruvate + H+ => 2-Hydroxyethyl-ThPP + CO2 | cytosol | 1.2.4.1, 2.2.1.6, 4.1.1.1 | mft:XA26_41180 or msa:Mycsm_04004 or mft:XA26_38170 or mft:XA26_23480 or myv:G155_18555 or mft:XA26_41170 or myv:G155_11405 or mft:XA26_14860 | -
pyruvate synthase | CoA + Pyruvate + 2 Oxidizedferredoxin <=> CO2 + Acetyl-CoA + H+ + 2 Reducedferredoxin | cytosol | 1.2.7.-, 1.2.7.1 | myv:G155_19670 or myv:G155_19675 | -
Aldehyde Dehydrogenase, Putative / Antiquitin, Putative | H2O + NADP + Acetaldehyde <=> NADPH + Acetate + 2 H+ | cytosol | 1.2.1.3, 1.2.1.4, 1.2.1.5 | myv:G155_07755 or roa:Pd630_LPD05887 | -
Enzyme N6-(Dihydrolipoyl)Lysine:Nad+ Oxidoreductase; Dihydrolipoyl Dehydrogenase | Dihydrolipoamide-E + NAD <=> Enzyme N6-(lipoyl)lysine + NADH + H+ | cytosol | 1.8.1.4 | lil:LA_2115 or shy:SHJG_0780 or mft:XA26_52460 or sace:GIY23_15780 or cap:CLDAP_39200 | -
2-Phospho-D-glycerate 2,3-phosphomutase | 3-Phosphoglycerate <=> 2-Phospho-D-glycerate | cytosol | 5.4.2.1, 5.4.2.11, 5.4.2.12 | mhey:H2LOC_003155 or msg:MSMEI_6172 or mft:XA26_52180 or rge:RGE_44310 or mph:MLP_17010 | -
14-3-2-protein | 2-Phospho-D-glycerate <=> H2O + Phosphoenolpyruvate | cytosol | 4.2.1.11 | myv:G155_23875 or arx:ARZXY2_4352 | -
ATP:pyruvate 2-O-phosphotransferase | ADP + Phosphoenolpyruvate + H+ <=> ATP + Pyruvate | cytosol | 2.7.1.40 | myv:G155_14770 or mlp:MLM_2537 | -
Gtp:Oxaloacetate Carboxy-Lyase (Adding Gtp;Phosphoenolpyruvate-Forming) | Oxaloacetate + GTP <=> CO2 + GDP + Phosphoenolpyruvate | cytosol | 4.1.1.32 | mft:XA26_02060 | -
Phosphoglucomutase | Glucose-1-phosphate <=> D-glucose-6-phosphate | cytosol | 5.4.2.2, 5.4.2.5 | mft:XA26_21280 or salx:SALLE_v1c03860 | -
Glucose-6-Phosphate Isomerase | D-glucose-6-phosphate <=> beta-D-Glucose 6-phosphate | cytosol | 5.1.3.15, 5.3.1.9 | myv:G155_24590 or psuu:Psuf_023610 or sniv:SFSGTM_15350 | -
Glucokinase | beta-D-Glucose + ATP <=> beta-D-Glucose 6-phosphate + ADP + H+ | cytosol | 2.7.1.1, 2.7.1.2 | kal:KALB_1990 or myv:G155_06940 or acti:UA75_30015 | -
Glucose-6-Phosphate Isomerase | beta-D-Glucose 6-phosphate <=> D-fructose-6-phosphate | cytosol | 5.3.1.9 | myv:G155_24590 or psuu:Psuf_023610 or sniv:SFSGTM_15350 | -
Itp:Oxaloacetate Carboxy-Lyase (Adding Itp; Phosphoenolpyruvate-Forming) | Oxaloacetate + ITP => CO2 + Phosphoenolpyruvate + IDP | cytosol | 4.1.1.32 | mft:XA26_02060 | -
Aldose 1-epimerase | D-Glucose <=> beta-D-Glucose | cytosol | 5.1.3.3 | mft:XA26_06740 | -

Genes: myv:G155_14770, mlp:MLM_2537, mft:XA26_02710, bxe:Bxe_B1418, myv:G155_20525, mft:XA26_07870, sld:T261_0279, myv:G155_12000, bxe:Bxe_A0172, rop:ROP_pROB01-04030, rhod:AOT96_30700, myv:G155_01350, mjd:JDM601_0095, myv:G155_20475, myv:G155_05120, mit:OCO_33880, myv:G155_10815, mft:XA26_18070, mft:XA26_28610, tcb:TCARB_0218, mft:XA26_12180, lok:Loa_02491, rch:RUM_09930, myv:G155_27310, msv:Mesil_1587, kal:KALB_1990, myv:G155_06940, acti:UA75_30015, myv:G155_10340, mft:XA26_33660, bts:Btus_1061, msm:MSMEG_2048, myv:G155_05085, bxe:Bxe_B2518, hya:HY04AAS1_1631, reh:H16_B0517, msm:MSMEG_6616, mfj:MFLOJ_58300, rav:AAT18_15885, bxe:Bxe_B2357, reh:H16_B1699, alo:CRK58325, efl:EF62_0496, msm:MSMEG_0127, mrh:MycrhN_5192, mft:XA26_02520, myv:G155_00805, msm:MSMEG_1138, rrz:CS378_05535, mft:XA26_38970, ppq:PPSQR21_025320, msm:MSMEG_3464, mphl:MPHLCCUG_04232, nah:F5544_23755, lbj:LBJ_2359, mdx:BTO20_12475, halr:EFA46_010005, dsd:GD606_04755, mdx:BTO20_18540, lil:LA_2115, shy:SHJG_0780, mft:XA26_52460, sace:GIY23_15780, cap:CLDAP_39200, por:APT59_12140, nag:AArcMg_1569, mft:XA26_41160, mft:XA26_41180, msa:Mycsm_04004, mft:XA26_38170, mft:XA26_23480, myv:G155_18555, mft:XA26_41170, myv:G155_11405, mft:XA26_14860, myv:G155_23875, arx:ARZXY2_4352, myv:G155_03790, myv:G155_16030, myv:G155_11355, myv:G155_19670, myv:G155_19675, mhey:H2LOC_003155, msg:MSMEI_6172, mft:XA26_52180, rge:RGE_44310, mph:MLP_17010, mft:XA26_21280, salx:SALLE_v1c03860, myv:G155_24590, psuu:Psuf_023610, sniv:SFSGTM_15350, myv:G155_07755, roa:Pd630_LPD05887, myv:G155_14080, salr:FQU85_08820, mphl:MPHLCCUG_04239, myv:G155_14070, myv:G155_02490, mft:XA26_02060, mft:XA26_06740